Nitrogen metabolism in unclassified Ruminococcaceae (metagenomic species pangenome msp_1644)
Subsystem of Gut microbiome atlas model msp_1644, a genome-scale metabolic model of unclassified Ruminococcaceae (metagenomic species pangenome msp_1644). It holds 4 reactions.
The model file names no subsystems; reactions are grouped by the subsystem or pathway that their identifiers have in BiGG, VMH, KEGG or MetaCyc, so a group may be only a fragment of its pathway.

reaction | equation | compartment | EC | gene rule | PMID
rxn00102: Carbonic acid hydro-lyase | H+ + H2CO3 <=> H2O + CO2 | cytosol | 4.2.1.1 | - | -
rxn01016: ATP:carbamate phosphotransferase | ADP + Carbamoylphosphate => ATP + H+ + Carbamate | cytosol | 2.7.2.2 | - | -
rxn14028: ammonium-hydroxide:NADP+ oxidoreductase | H2O + 3 NAD + NH4OH => 3 NADH + 3 H+ + Nitrite | cytosol | 1.7.1.4 | - | -
rxn14250: ethylnitronate:oxygen 2-oxidoreductase (nitrite-forming) | O2 + FMNH2 + Ethylnitronate => H2O + FMN + Acetaldehyde + Nitrite | cytosol | 1.13.12.16 | - | -